Organism: Celeribacter halophilus. Proteins placed by automatic annotation (unreviewed entries).

Sub-pathway: D-alanine from L-alanine
Step 1 of 1: alanine racemase (EC 5.1.1.1). Genes: SAMN04488138_101320 (A0A1I3N843)
  L-alanine = D-alanine [RHEA:20249]

Pathway: D-alanine biosynthesis (amino-acid biosynthesis) in Celeribacter halophilus.
